One subsystem of Path2Models BMID000000140618, a genome-scale metabolic model of Drosophila ananassae: 44 reactions and 45 genes.
The model assigns no subsystems; reactions are grouped by the KEGG pathway of their KEGG reaction, so a group may be only a fragment of its pathway. Arrows are two-way because the pipeline did not curate directions.

reaction | equation | compartment | EC | gene rule | PMID
L-Glutamate:ammonia ligase (ADP-forming) | H(+) + L-glutamine zwitterion + ADP + phosphate <-> NH4(+) + ATP + L-glutamate | intracellular | 6.3.1.2 | Gs1 [Dana_GF14864] or Gs2 [Dana_GF22546] or GLS [Dana_GF11462] | -
L-glutamate:NAD+ oxidoreductase (deaminating) | H2O + NAD(+) + L-glutamate <-> H(+) + NADH(2-) + NH4(+) + 2-oxoglutarate | intracellular | 1.4.1.2, 1.4.1.3, 1.4.1.4 | Gdh [Dana_GF17976] or bb8 [Dana_GF18014] or LOC6493372 [Dana_GF10502] | -
L-Glutamate:NADP+ oxidoreductase (deaminating) | H2O + NADP(+) + L-glutamate <-> H(+) + NH4(+) + 2-oxoglutarate + NADPH | intracellular | 1.4.1.13, 1.4.1.2, 1.4.1.3, 1.4.1.4 | Gdh [Dana_GF17976] or bb8 [Dana_GF18014] or LOC6493372 [Dana_GF10502] | -
L-Ornithine:2-oxo-acid aminotransferase | L-ornithinium(1+) + 2-oxoglutarate <-> L-glutamic 5-semialdehyde zwitterion + L-glutamate | intracellular | 2.6.1.13 | Oat [Dana_GF10718] | -
L-Glutamate 5-semialdehyde:NAD+ oxidoreductase | H2O + L-glutamic 5-semialdehyde zwitterion + NAD(+) <-> 2 H(+) + NADH(2-) + L-glutamate | intracellular | 1.5.1.12 | P5CDh1 [Dana_GF23503] | -
L-Glutamine amidohydrolase | H2O + L-glutamine zwitterion <-> NH4(+) + L-glutamate | intracellular | 1.4.1.13, 1.4.7.1, 3.5.1.2, 3.5.1.38, 4.3.3.6, 6.3.5.4, 6.3.5.5 | GLS [Dana_GF11462] or Gs1 [Dana_GF14864] or Gs2 [Dana_GF22546] | -
(S)-1-pyrroline-5-carboxylate:NAD+ oxidoreductase | 2 H2O + (S)-1-pyrroline-5-carboxylate + NAD(+) <-> H(+) + NADH(2-) + L-glutamate | intracellular | 1.5.1.-, 1.5.1.12 | P5CDh1 [Dana_GF23503] | -
(S)-1-pyrroline-5-carboxylate:NADP+ oxidoreductase | 2 H2O + (S)-1-pyrroline-5-carboxylate + NADP(+) <-> H(+) + NADPH + L-glutamate | intracellular | 1.5.1.12 | P5CDh1 [Dana_GF23503] | -
L-erythro-4-hydroxyglutamate:2-oxoglutarate aminotransferase | 2-oxoglutarate + 4-hydroxy-L-glutamate(1-) <-> L-glutamate + D-4-hydroxy-2-oxoglutarate | intracellular | 2.6.1.1, 2.6.1.23 | Got1 [Dana_GF11770] or Got2 [Dana_GF15312] | -
D-Aspartate:2-oxoglutarate aminotransferase | 4-hydroxy-L-glutamate(1-) + oxaloacetate <-> D-4-hydroxy-2-oxoglutarate + D-aspartate(1-) | intracellular | 2.6.1.21 | Got1 [Dana_GF11770] or Got2 [Dana_GF15312] | -
ATP:L-glutamate 5-phosphotransferase | ATP + L-glutamate <-> L-gamma-glutamyl phosphate(2-) + ADP | intracellular | 2.7.2.11 | P5CS [Dana_GF10939] | -
L-glutamate-5-semialdehyde:NADP+ 5-oxidoreductase (phosphorylating) | H(+) + L-gamma-glutamyl phosphate(2-) + NADPH <-> L-glutamic 5-semialdehyde zwitterion + NADP(+) + phosphate | intracellular | 1.2.1.41 | P5CS [Dana_GF10939] | -
L-Proline:NADP+ 5-oxidoreductase | 2 H(+) + (S)-1-pyrroline-5-carboxylate + NADPH <-> L-proline + NADP(+) | intracellular | 1.5.1.2 | P5cr-2 [Dana_GF16410] or P5cr [Dana_GF18595] or slgA [Dana_GF20923] | -
trans-4-Hydroxy-L-proline:NADP+ 5-oxidoreductase | H(+) + H(+) + NADPH + 1-pyrroline-3-hydroxy-5-carboxylate <-> NADP(+) + trans-4-hydroxy-L-proline zwitterion | intracellular | 1.5.1.12, 1.5.1.2 | P5cr-2 [Dana_GF16410] or P5cr [Dana_GF18595] | -
L-Proline,2-oxoglutarate:oxygen oxidoreductase (4-hydroxylating) | CO(2) + succinate(2-) + trans-4-hydroxy-L-proline zwitterion <-> L-proline + 2-oxoglutarate + dioxygen | intracellular | 1.14.11.-, 1.14.11.2, 1.14.11.29 | Dana_GF10816 or LOC6497276 [Dana_GF14452] or PH4alphaEFB [Dana_GF22904] or LOC6505559 [Dana_GF22909] or Dana_GF22917 or LOC6505959 [Dana_GF23317] or LOC6505970 [Dana_GF23328] or LOC6505972 [Dana_GF23330] or LOC6505973 [Dana_GF23331] or Dana_GF23629 or LOC6506272 [Dana_GF23631] | -
D-Proline:oxygen oxidoreductase | H(+) + hydrogen peroxide + 1-pyrroline-2-carboxylate <-> dioxygen + D-proline zwitterion | intracellular | 1.4.3.3 | Daao2 [Dana_GF15429] | -
L-Arginine,NADPH:oxygen oxidoreductase (N-(omega)-hydroxyarginine-forming) | H(+) + dioxygen + NADPH + L-argininium(1+) <-> H(+) + N(omega)-hydroxyarginine + H2O + NADP(+) | intracellular | 1.14.13.165, 1.14.13.39 | Nos [Dana_GF14065] | -
L-1-Pyrroline-3-hydroxy-5-carboxylate:NADP+ oxidoreductase | 2 H2O + NADP(+) + 1-pyrroline-3-hydroxy-5-carboxylate <-> H(+) + 4-hydroxy-L-glutamate(1-) + NADPH | intracellular | 1.5.1.12 | P5CDh1 [Dana_GF23503] | -
L-1-Pyrroline-3-hydroxy-5-carboxylate:NAD+ oxidoreductase | 2 H2O + NAD(+) + 1-pyrroline-3-hydroxy-5-carboxylate <-> H(+) + NADH(2-) + 4-hydroxy-L-glutamate(1-) | intracellular | 1.5.1.-, 1.5.1.12 | P5CDh1 [Dana_GF23503] | -
L-erythro-4-Hydroxyglutamate:NAD+ oxidoreductase | H2O + L-4-hydroxyglutamate semialdehyde + NAD(+) <-> 2 H(+) + NADH(2-) + 4-hydroxy-L-glutamate(1-) | intracellular | 1.5.1.12, 1.5.99.8 | P5CDh1 [Dana_GF23503] or slgA [Dana_GF20923] | -
L-Proline:NAD+ 5-oxidoreductase | H(+) + H(+) + NADH(2-) + (S)-1-pyrroline-5-carboxylate <-> L-proline + NAD(+) | intracellular | 1.5.1.2, 1.5.99.8 | P5cr-2 [Dana_GF16410] or P5cr [Dana_GF18595] or slgA [Dana_GF20923] | -
trans-4-Hydroxy-L-proline:NAD+ 5-oxidoreductase | H(+) + H(+) + NADH(2-) + 1-pyrroline-3-hydroxy-5-carboxylate <-> NAD(+) + trans-4-hydroxy-L-proline zwitterion | intracellular | 1.5.1.12, 1.5.1.2 | P5cr-2 [Dana_GF16410] or P5cr [Dana_GF18595] | -
trans-4-Hydroxy-L-proline:(acceptor) oxidoreductase | H(+) + FADH2 + 1-pyrroline-3-hydroxy-5-carboxylate <-> trans-4-hydroxy-L-proline zwitterion + FAD | intracellular | 1.5.-.-, 1.5.1.12, 1.5.99.8 | P5cr-2 [Dana_GF16410] or P5cr [Dana_GF18595] | -
4-aminobutanal:NAD+ 1-oxidoreductase | H2O + 4-ammoniobutanal + NAD(+) <-> 2 H(+) + NADH(2-) + 4-aminobutanoate | intracellular | 1.2.1.-, 1.2.1.19, 1.2.1.3 | Aldh7A1 [Dana_GF10773] or Aldh [Dana_GF22728] or LOC6505615 [Dana_GF22966] | -
4-Aminobutyraldehyde:NAD+ oxidoreductase | H2O + 4-ammoniobutanal + NADP(+) <-> 2 H(+) + 4-aminobutanoate + NADPH | intracellular | 1.2.1.3 | Aldh7A1 [Dana_GF10773] or Aldh [Dana_GF22728] or LOC6505615 [Dana_GF22966] | -
alpha-Aminobutyryl histidine hydrolase | H2O + homocarnosine <-> L-histidine zwitterion + 4-aminobutanoate | intracellular | 3.4.13.18, 3.4.13.20, 3.4.13.3 | Cndp2 [Dana_GF13844] | -
N4-Acetylaminobutanal:NAD+ oxidoreductase | 2 H(+) + NADH(2-) + 4-acetamidobutanoate <-> 4-acetamidobutanal + H2O + NAD(+) | intracellular | 1.2.1.3 | Aldh7A1 [Dana_GF10773] or Aldh [Dana_GF22728] or LOC6505615 [Dana_GF22966] | -
N-Acetylputrescine:oxygen oxidoreductase(deaminating)(flavin-containing) | H(+) + NH4(+) + 4-acetamidobutanal + hydrogen peroxide <-> H(+) + N-acetylputrescinium + H2O + dioxygen | intracellular | 1.4.3.4 | shps [Dana_GF16121] | -
N-(omega)-Hydroxyarginine,NADPH:oxygen oxidoreductase (nitric-oxide-forming) | H(+) + 2 H2O + 2 L-citrulline zwitterion + 2 nitric oxide + NADP(+) <-> 2 H(+) + 2 N(omega)-hydroxyarginine + 2 dioxygen + NADPH | intracellular | 1.14.13.165, 1.14.13.39 | Nos [Dana_GF14065] | -
L-Arginine,NADPH:oxygen oxidoreductase (nitric-oxide-forming) | 4 H2O + 2 L-citrulline zwitterion + 2 nitric oxide + 3 NADP(+) <-> H(+) + 4 dioxygen + 3 NADPH + 2 L-argininium(1+) | intracellular | 1.14.13.165, 1.14.13.39 | Nos [Dana_GF14065] | -
2-(Nomega-L-arginino)succinate arginine-lyase (fumarate-forming) | L-argininium(1+) + fumarate(2-) <-> (N(omega)-L-arginino)succinate(1-) | intracellular | 4.3.2.1 | Argl [Dana_GF14347] | -
L-Citrulline:L-aspartate ligase (AMP-forming) | H(+) + diphosphate(3-) + AMP + (N(omega)-L-arginino)succinate(1-) <-> L-citrulline zwitterion + ATP + L-aspartate(1-) | intracellular | 6.3.4.5 | Ass [Dana_GF16645] | -
L-Arginine iminohydrolase | H2O + L-argininium(1+) <-> NH4(+) + L-citrulline zwitterion | intracellular | 3.5.3.15, 3.5.3.6 | Nos [Dana_GF14065] | -
L-Arginine amidinohydrolase | H2O + L-argininium(1+) <-> L-ornithinium(1+) + urea | intracellular | 3.5.3.1 | arg [Dana_GF21939] | -
N2-Acetyl-L-ornithine amidohydrolase | H2O + N(2)-acetyl-L-ornithine zwitterion <-> L-ornithinium(1+) + acetate | intracellular | 3.5.1.14, 3.5.1.16 | LOC6499765 [Dana_GF16975] or LOC6500302 [Dana_GF17518] or LOC6500303 [Dana_GF17519] | -
L-ornithine carboxy-lyase (putrescine-forming) | H(+) + L-ornithinium(1+) <-> putrescine + CO(2) | intracellular | 4.1.1.17 | LOC6496492 [Dana_GF13654] | -
S-adenosyl-L-methionine carboxy-lyase [(5-deoxy-5-adenosyl)(3-aminopropyl)methylsulfonium-forming] | H(+) + S-adenosyl-L-methionine <-> CO(2) + S-adenosylmethioninaminium | intracellular | 4.1.1.50 | SamDC [Dana_GF15768] | -
S-adenosylmethioninamine:putrescine 3-aminopropyltransferase | H(+) + spermidine(3+) + 5'-S-methyl-5'-thioadenosine <-> putrescine + S-adenosylmethioninaminium | intracellular | 2.5.1.16 | SpdS [Dana_GF16181] | -
S-adenosylmethioninamine:spermidine 3-aminopropyltransferase | H(+) + 5'-S-methyl-5'-thioadenosine + spermine(4+) <-> spermidine(3+) + S-adenosylmethioninaminium | intracellular | 2.5.1.16, 2.5.1.22 | Sms [Dana_GF24990] or SpdS [Dana_GF16181] | -
N2-Acetyl-L-ornithine:L-glutamate N-acetyltransferase | L-ornithinium(1+) + N-acetyl-L-glutamate(2-) <-> N(2)-acetyl-L-ornithine zwitterion + L-glutamate | intracellular | 2.3.1.35 | LOC6499765 [Dana_GF16975] or LOC6500302 [Dana_GF17518] or LOC6500303 [Dana_GF17519] | -
cis-4-Hydroxy-D-proline:oxygen oxidoreductase (deaminating) | H(+) + 4-hydroxy-1-pyrroline-2-carboxylate + hydrogen peroxide <-> cis-4-hydroxy-D-proline zwitterion + dioxygen | intracellular | 1.4.3.3 | Daao2 [Dana_GF15429] | -
L-proline:(acceptor) oxidoreductase | H(+) + AH2 + (S)-1-pyrroline-5-carboxylate <-> L-proline + an oxidized electron acceptor | intracellular | 1.5.99.8 | slgA [Dana_GF20923] or P5cr-2 [Dana_GF16410] or P5cr [Dana_GF18595] | -
R00135 | H2O + a peptide <-> L-proline + a peptide | intracellular | 3.4.11.5 | LOC6506971 [Dana_GF24338] or LOC6506972 [Dana_GF24339] | -
ATP:creatine N-phosphotransferase | H(+) + ADP + N-phosphocreatinate(2-) <-> ATP + creatine zwitterion | intracellular | 2.7.3.2 | Argk1 [Dana_GF23510] | -

Genes: Ass, Argl, Gdh, bb8, LOC6493372, Gs1, Gs2, GLS, P5CDh1, SpdS, SamDC, Sms, arg, LOC6499765, LOC6500302, LOC6500303, Oat, P5cr-2, P5cr, slgA, LOC6506971, LOC6506972, Dana_GF10816, LOC6497276, PH4alphaEFB, LOC6505559, Dana_GF22917, LOC6505959, LOC6505970, LOC6505972, LOC6505973, Dana_GF23629, LOC6506272, Daao2, Got1, Got2, Nos, Argk1, LOC6496492, P5CS, Aldh7A1, Aldh, LOC6505615, shps, Cndp2

Subsystem: Arginine and proline metabolism